One subsystem of 521392.9 (emmamglass/ProbioticsAndWomensHealth), a genome-scale metabolic model of Helcobacillus massiliensis: 11 reactions and 10 genes.
The model file names no subsystems; reactions are grouped by the subsystem or pathway that their identifiers have in BiGG, VMH, KEGG or MetaCyc, so a group may be only a fragment of its pathway.
The model names genes by KEGG entries, such as aff:H3L97_04685. These are probably homologs, not this organism's own genes.

- 3,4-Dihydroxymandelaldehyde + NADH + H+ <-> 3,4-Dihydroxyphenylethyleneglycol + NAD in the cytosol. 3,4-Dihydroxyphenylglycolaldehyde Reductase (EC 1.1.1.1), encoded by aff:H3L97_04685 or reh:H16_B1699 or mdx:BTO20_12475.
- 5-Carboxymethyl-2-hydroxymuconic semialdehyde + H2O + NAD <-> 5-Carboxymethyl-2-hydroxymuconate + NADH + 2 H+ in the cytosol. 5-carboxymethyl-2-hydroxymuconic-semialdehyde:NAD+ oxidoreductase (EC 1.1.1.312, 1.2.1.45, 1.2.1.60), encoded by agg:C1N71_04400.
- 2-Oxohept-3-enedioate + H2O <-> 2,4-Dihydroxyhept-2-enedioate in the cytosol. rxn02883 (EC 4.2.1.-), encoded by iva:Isova_1681.
- Pyruvate + 4-Oxobutanoate <-> 2,4-Dihydroxyhept-2-enedioate in the cytosol. rxn01203 (EC 4.1.2.-), encoded by iva:Isova_1682.
- 2-Hydroxyhepta-2,4-dienedioate + H2O <-> 2,4-Dihydroxyhept-2-enedioate in the cytosol. 2,4-dihydroxyhept-2-enedioate hydro-lyase (EC 4.2.1.-), encoded by iva:Isova_1681.
- Dopamine + H2O + O2 -> Protocatechuatealdehyde + NH3 + H2O2 in the cytosol. 4-(2-Aminoethyl)-1,2-benzenediol:oxygen (EC 1.4.3.21, 1.4.3.4, 1.4.3.6), encoded by leu:Leucomu_10115.
- Tyramine + H2O + O2 -> 4-Hydroxyphenylacetaldehyde + NH3 + H2O2 in the cytosol. Tyramine:oxygen oxidoreductase(deaminating)(flavin-containing) (EC 1.4.3.21, 1.4.3.4, 1.4.3.6), encoded by leu:Leucomu_10115.
- 5-Carboxy-2-oxohept-3-enedioate + H+ -> CO2 + 2-Hydroxyhepta-2,4-dienedioate in the cytosol. 5-Oxopent-3-ene-1,2,5-tricarboxylate carboxy-lyase (EC 4.1.1.68), encoded by agg:C1N71_04410.
- 2-Oxohept-3-enedioate <-> 2-Hydroxyhepta-2,4-dienedioate in the cytosol. rxn02885 (EC 5.3.2.M1, 5.3.3.-), encoded by agg:C1N71_04410.
- 3-Fumarylpyruvate + H2O -> Pyruvate + H+ + Fumarate in the cytosol. 3-Fumarylpyruvate Fumarylhydrolase (EC 3.7.1.-, 3.7.1.20, 3.7.1.5), encoded by geb:GM18_3705.
- L-Dopa + O2 -> 4-(L-Alanin-3-yl)-2-hydroxy-cis,cis-muconate 6-semialdehyde + H+ in the cytosol. 3,4-Dihydroxy-L-Phenylalanine:Oxygen 4,5-Oxidoreductase (Recyclizing) (EC 1.13.11.-, 1.13.11.29), encoded by mtv:RVBD_0781.

Subsystem: Tyrosine metabolism